Organism: Sulfurimonas marina. Proteins placed by automatic annotation (unreviewed entries).

Sub-pathway: glycine from L-serine
Step 1 of 1: glycine hydroxymethyltransferase (EC 2.1.2.1). Genes: glyA (FJR03_07380, A0A7M1AYE8)
  (6R)-5,10-methylene-5,6,7,8-tetrahydrofolate + glycine + H2O = (6S)-5,6,7,8-tetrahydrofolate + L-serine [RHEA:15481]

Pathway: glycine biosynthesis (amino-acid biosynthesis) in Sulfurimonas marina.
